One subsystem of Path2Models BMID000000140971, a genome-scale metabolic model of Neurospora crassa (strain ATCC 24698 / 74-OR23-1A / CBS 708.71 / DSM 1257 / FGSC 987): 9 reactions and 9 genes.
The model assigns no subsystems; reactions are grouped by the KEGG pathway of their KEGG reaction, so a group may be only a fragment of its pathway. Arrows are two-way because the pipeline did not curate directions.

reaction | equation | compartment | EC | gene rule | PMID
Hydrogen selenide:NADP+ oxidoreductase | 2 H(+) + 3 H2O + 3 NADP(+) + hydrogen selenide <-> 5 H(+) + selenous acid + 3 NADPH | intracellular | 1.8.1.2, 1.8.1.9 | cys-9 | -
Selenomethionine methanethiol-lyase (deaminating) | NH4(+) + 2-oxobutanoate + methylselenol <-> L-selenomethionine + H2O | intracellular | 4.4.1.1, 4.4.1.11 | cys-16 | -
Selenomethionine:tRNAMet ligase (AMP-forming) | diphosphate(3-) + AMP + Sem-tRNA(Met) <-> L-selenomethionine + ATP + tRNA(Met) | intracellular | 6.1.1.10 | NCU03759 or NCU07451 | -
5-methyltetrahydropteroyltri-L-glutamate:L-selenohomocysteine Se-methyltransferase | 5 H(+) + L-selenomethionine + tetrahydropteroyltri-L-glutamate(4-) <-> 5 H(+) + selenohomocysteine + 5-methyltetrahydropteroyltri-L-glutamate(4-) | intracellular | 2.1.1.13, 2.1.1.14 | met-8 or NCU10020 | -
Selenocystathionine L-homocysteine-lyase (deaminating) | 2 H(+) + NH4(+) + pyruvate + selenohomocysteine <-> 2 H(+) + L-selenocystathionine + H2O | intracellular | 4.4.1.8 | NCU07987 | -
O-phosphorylhomoserine:selenocysteine Se-(3-amino-3-carboxypropyl)transferase | H(+) + O-phosphonato-L-homoserine(2-) + L-selenocysteine zwitterion <-> H(+) + L-selenocystathionine + phosphate | intracellular | 2.5.1.-, 2.5.1.48 | met-7 | -
O4-succinyl-L-homoserine:L-selenocysteine Se-(3-amino-3-carboxypropyl)transferase | H(+) + L-selenocystathionine + succinate(2-) <-> L-selenocysteine zwitterion + O-succinyl-L-homoserinate(1-) | intracellular | 2.5.1.48 | met-7 | -
ATP:selenate adenylyltransferase | 2 H(+) + selenic acid + ATP <-> 2 H(+) + diphosphate(3-) + adenosine 5'-phosphoselenate | intracellular | 2.7.7.4 | cys-11 | -
methaneselenol:NADP+ oxidoreductase | 2 H2O + 2 NADP(+) + methylselenol <-> 2 H(+) + Methylselenic acid + 2 NADPH | intracellular | 1.8.1.9 | cys-9 | -

Subsystem: Selenocompound metabolism